Organism: Actinidia chinensis

Inferred computationally, by protein orthology, from the curated rice pathway; names of forms and residue numbers follow that pathway's proteins.

Steps (the source gives no order; links and order are inferred where one step's product is used by another):

(1) Expression of bZIP23 (ABA-dependent)
Outputs: Homologues of OsAREB8
Location: nucleoplasm
Where:
  Homologues of OsAREB8 = any of CEY00_Acc12040, CEY00_Acc06947, CEY00_Acc04726, CEY00_Acc11788, CEY00_Acc23746
Followed by: step 2

(2) Expression of TOC1 (ABA-dependent)
Outputs: Homologues of TOC1
Location: nucleoplasm
Activators (+): Homologues of OsAREB8
Where:
  Homologues of TOC1 = any of CEY00_Acc21923, CEY00_Acc29881, CEY00_Acc26685

(3) Expression of Ehd2 (ABA-dependent)
Outputs: Homologues of Ehd2
Location: nucleoplasm
Where:
  Homologues of Ehd2 = any of CEY00_Acc15160, CEY00_Acc25578, CEY00_Acc31730

(4) Expression of PhyB (ABA-dependent)
Outputs: Homologues of PfrB
Location: nucleoplasm
Inhibited by: ABA
Where:
  Homologues of PfrB = any of CEY00_Acc33061, CEY00_Acc22895
  ABA = (+)-abscisate

Genes (13): CEY00_Acc04726, CEY00_Acc06947, CEY00_Acc11788, CEY00_Acc12040, CEY00_Acc15160, CEY00_Acc21923, CEY00_Acc22895, CEY00_Acc23746, CEY00_Acc25578, CEY00_Acc26685, CEY00_Acc29881, CEY00_Acc31730, CEY00_Acc33061

Pathway: Drought escape (DE) via ABA-dependent pathway
Plant Reactome R-ACH-9928995

Part of: Mild drought